# IL1R2
Organism: Gallus gallus

Ligands in cell-cell communication lists:
1. ADAM17: listed by ConnectomeDB2025; inferred from the human pair; PMID 22575642
2. IL1B: listed by ConnectomeDB2025; inferred from the human pair; PMID 7878046, 1834644